Organism: Streptococcus pluranimalium. Proteins placed by automatic annotation (unreviewed entries).

Sub-pathway: L-leucine from 3-methyl-2-oxobutanoate
Step 4 of 4: branched-chain-amino-acid transaminase (EC 2.6.1.42). Genes: C0J00_04635 (A0A2L0D3N6)
  L-isoleucine + 2-oxoglutarate = (S)-3-methyl-2-oxopentanoate + L-glutamate [RHEA:24801]
  L-valine + 2-oxoglutarate = 3-methyl-2-oxobutanoate + L-glutamate [RHEA:24813]
  L-leucine + 2-oxoglutarate = 4-methyl-2-oxopentanoate + L-glutamate [RHEA:18321]

Pathway: L-leucine biosynthesis (amino-acid biosynthesis) in Streptococcus pluranimalium.
